# Protein biosynthesis > ribosome biogenesis > rRNA biosynthesis > post-transcriptional rRNA modification > methylation > C/D small nucleolar ribonucleoprotein (snoRNP) rRNA methylation complex > component Snu13

Organism: Marchantia polymorpha
Source: MapMan bin assignment (MapMan store resource 538)

Genes assigned to this bin (1):
- mapoly0003s0247

Identifier: 17.1.1.2.1.5.4
Parent bin: Protein biosynthesis > ribosome biogenesis > rRNA biosynthesis > post-transcriptional rRNA modification > methylation > C/D small nucleolar ribonucleoprotein (snoRNP) rRNA methylation complex
